Glyoxylate and dicarboxylate metabolism - Tetragenococcus koreensis
KEGG pathway tkr00630
Organism: Tetragenococcus koreensis (Prokaryotes > Bacteria > Bacilli > Tetragenococcus)
Projected from a reference pathway through KEGG orthologs, so not all of it need apply to this organism.
Class: Metabolism > Carbohydrate metabolism

[Reactions]
* (R)-3-Hydroxybutanoyl-CoA => Crotonoyl-CoA. (R)-3-Hydroxybutanoyl-CoA <=> Crotonoyl-CoA + H2O (R03027, EC 4.2.1.55). Catalysed by 3-hydroxybutyryl-CoA dehydratase: C7K43_03805.
* 2-Phosphoglycolate => Glycolate. 2-Phosphoglycolate + H2O <=> Glycolate + Orthophosphate (R01334, EC 3.1.3.18). Catalysed by phosphoglycolate phosphatase: C7K43_12680.
* Glycine => L-Serine. 5,10-Methylenetetrahydrofolate + Glycine + H2O <=> Tetrahydrofolate + L-Serine (R00945, EC 2.1.2.1). Catalysed by glycine hydroxymethyltransferase: glyA (C7K43_09795).
* Hydroxypyruvate => D-Glycerate. D-Glycerate + NAD+ <=> Hydroxypyruvate + NADH + H+ (R01388, EC 1.1.1.29). Catalysed by glycerate dehydrogenase: C7K43_03330.
* Glycine => Ammonia. Glycine + Tetrahydrofolate + NAD+ <=> 5,10-Methylenetetrahydrofolate + Ammonia + CO2 + NADH + H+ (R01221, EC 1.4.1.27). Catalysed by dihydrolipoyl dehydrogenase: lpdA (C7K43_00995), lpdA (C7K43_03905); glycine cleavage system H protein: C7K43_09760.
* Glycolate <=> Glyoxylate. Glycolate + NAD+ <=> Glyoxylate + NADH + H+ (R00717, EC 1.1.1.29). Catalysed by glycerate dehydrogenase: C7K43_03330.
* L-Glutamate => L-Glutamine. ATP + L-Glutamate + Ammonia <=> ADP + Orthophosphate + L-Glutamine (R00253, EC 6.3.1.2). Catalysed by glutamine synthetase: glnA (C7K43_07755), glnA (C7K43_06280).
* D-Glycerate => 2-Phospho-D-glycerate. D-Glycerate + ATP <=> 2-Phospho-D-glycerate + ADP (R08572, EC 2.7.1.165). Catalysed by glycerate 2-kinase: C7K43_09975.
* (R,R)-Tartaric acid <=> Oxaloacetate. (R,R)-Tartaric acid <=> Oxaloacetate + H2O (R00339, EC 4.2.1.32). Catalysed by L(+)-tartrate dehydratase alpha subunit: C7K43_02285; L(+)-tartrate dehydratase beta subunit: C7K43_02290.
